# DNA damage response > nucleotide excision repair (NER) > transcription-coupled nucleotide excision repair (TC-NER) > DNA repair factor (UVSSA)

Organism: Oryza brachyantha
Source: MapMan bin assignment (PLAZA 5.0)

Genes assigned to this bin (1):
- OB02G21580

Identifier: 14.6.2.4
Parent bin: DNA damage response > nucleotide excision repair (NER) > transcription-coupled nucleotide excision repair (TC-NER)
